MapMan bin: Coenzyme metabolism > tetrahydrofolate metabolism > p-aminobenzoate biosynthesis > aminodeoxychorismate synthase
Species: Salvia bowleyana
Database: MapMan bin assignment (PLAZA 5.0)
Identifier: 7.5.1.1
Parent bin: Coenzyme metabolism > tetrahydrofolate metabolism > p-aminobenzoate biosynthesis

Genes assigned to this bin (1):
- SalBow5G2521
